RNA degradation - Shewanella psychromarinicola
KEGG pathway spsr03018
Organism: Shewanella psychromarinicola (Prokaryotes > Bacteria > other Gammaproteobacteria > Shewanella)
The steps and any description are KEGG's general ones. This genome's genes are matched to them by orthology.
Class: Genetic Information Processing > Folding, sorting and degradation

## Genes
  EGC80_10210: RNA pyrophosphohydrolase [K08311; EC 3.6.1.-]
  EGC80_13875: ribonuclease E [K08300; EC 3.1.26.12]
  rhlB (EGC80_02040): ATP-dependent RNA helicase RhlB [K03732; EC 5.6.2.7]
  EGC80_21170: phosphopyruvate hydratase [K01689; EC 4.2.1.11]
  pnp (EGC80_21470): polyribonucleotide nucleotidyltransferase [K00962; EC 2.7.7.8]
  EGC80_01010: DEAD/DEAH box helicase [K11927; EC 5.6.2.7]
  EGC80_01195: DEAD/DEAH box helicase [K11927; EC 5.6.2.7]
  EGC80_09545: DEAD/DEAH box helicase [K11927; EC 5.6.2.7]
  EGC80_11705: DEAD/DEAH box helicase [K11927; EC 5.6.2.7]
  EGC80_12185: DEAD/DEAH box helicase [K11927; EC 5.6.2.7]
  EGC80_15250: DEAD/DEAH box helicase [K11927; EC 5.6.2.7]
  EGC80_08075: ribonuclease R [K12573; EC 3.1.13.1]
  EGC80_06355: DEAD/DEAH box helicase [K05592; EC 5.6.2.7]
  recQ (EGC80_03855): DNA helicase RecQ [K03654; EC 5.6.2.4]
  EGC80_16785: RecQ family ATP-dependent DNA helicase [K03654; EC 5.6.2.4]
  rho (EGC80_02050): transcription termination factor Rho [K03628]
  dnaK (EGC80_21605): molecular chaperone DnaK [K04043]
  groL (EGC80_06895): chaperonin GroEL [K04077; EC 5.6.1.7]
  EGC80_08300: RNA chaperone Hfq [K03666]
  pcnB (EGC80_08470): polynucleotide adenylyltransferase PcnB [K00970; EC 2.7.7.19]
